COPS7B: predicted functional interactions
Reactome functional interaction network. Organism: Homo sapiens.

COPS7B has a predicted functional interaction (classifier score) with COPS7A (0.98).